Organism: Acrocephalus arundinaceus. Proteins placed by automatic annotation (unreviewed entries).

Member: palmitoyl-CoA hydrolase (EC 3.1.2.2). Genes: Acot11_1 (ACRARU_R05870, A0A7K7PZU7)
  hexadecanoyl-CoA + H2O = hexadecanoate + CoA + H(+) [RHEA:16645]
  tetradecanoyl-CoA + H2O = tetradecanoate + CoA + H(+) [RHEA:40119]
  dodecanoyl-CoA + H2O = dodecanoate + CoA + H(+) [RHEA:30135]
  butanoyl-CoA + H2O = butanoate + CoA + H(+) [RHEA:40111]
Member. Genes: Acot11_0 (ACRARU_R14347, A0A7K7PUR5)
  butanoyl-CoA + H2O = butanoate + CoA + H(+) [RHEA:40111]
Other members. Genes: Tmem189 (ACRARU_R01446, A0A7K7Q4J8)

Pathway: fatty acid metabolism (lipid metabolism) in Acrocephalus arundinaceus.
